# ECM-receptor interaction - Bufo bufo (common toad)
KEGG pathway bbuf04512
Organism: Bufo bufo (common toad) (Eukaryotes > Animals > Amphibians > Anura)
Projected from a reference pathway through KEGG orthologs, so not all of it need apply to this organism.
Class: Environmental Information Processing > Signaling molecules and interaction

The extracellular matrix (ECM) consists of a complex mixture of structural and functional macromolecules and serves an important role in tissue and organ morphogenesis and in the maintenance of cell and tissue structure and function. Specific interactions between cells and the ECM are mediated by transmembrane molecules, mainly integrins and perhaps also proteoglycans, CD36, or other cell-surface-associated components. These interactions lead to a direct or indirect control of cellular activities such as adhesion, migration, differentiation, proliferation, and apoptosis. In addition, integrins function as mechanoreceptors and provide a force-transmitting physical link between the ECM and the cytoskeleton. Integrins are a family of glycosylated, heterodimeric transmembrane adhesion receptors that consist of noncovalently bound alpha- and beta-subunits.

Interactions and regulation (reference wiring, genes placed by orthology):
Key: -> activation, -| inhibition, => induced expression, =| repressed expression, --- binding, -+- dissociation, ..> indirect effect, -/- lost interaction, ... state change.
COL1A2 group (COL1A2, COL1A1, COL2A1, COL4A1, COL4A2, COL4A6, COL4A5, COL6A2, COL6A1, COL6A3, COL9A3, 121001130 [COL6A], 121002731 [COL6A], 120993795 [COL9A], 120999162 [COL9A]) -> the complex of ITGB1 + ITGA1
LAMC1 group (LAMC1, LAMB1, LAMA2, LAMA1, LAMA3, LAMA5, LAMA4, LAMB2, LAMB3, LAMB4, LAMC2, 120978736 [LAMB2]) -> the complex of ITGB1 + ITGA1
COL1A2 group -> the complex of ITGA2 + ITGB1
LAMC1 group -> the complex of ITGA2 + ITGB1
FN1 -> the complex of ITGA8 + ITGB1
VTN -> the complex of ITGA8 + ITGB1
TNC group (TNC, TNXB, TNR, 120979849 [TN]) -> the complex of ITGA8 + ITGB1
the complex of NPNT + FREM1/FREM2/120979517 [FREM1_2] + FRAS1 -> the complex of ITGA8 + ITGB1
VTN -> the complex of 120977161 [ITGAV] + ITGB3
FN1 -> the complex of 120977161 [ITGAV] + ITGB3
VWF -> the complex of 120977161 [ITGAV] + ITGB3
IBSP -> the complex of 120977161 [ITGAV] + ITGB3
COL1A2 group -> CD44
CD44 is linked to Hyaluronic acid via Hyaluronic acid
FN1 -> CD44
LAMC1 group -> CD44
COL1A2 group -> SDC1/121006157 [SDC4]
FN1 -> SDC1/121006157 [SDC4]
CHAD -> the complex of ITGA2 + ITGB1
LAMC1 group -> the complex of ITGA3 + ITGB1
RELN -> the complex of ITGA3 + ITGB1
THBS1 group (THBS1, THBS3, COMP, THBS4, THBS2) -> the complex of ITGA3 + ITGB1
COL1A2 group -> the complex of ITGA3 + ITGB1
TNC group -> the complex of ITGA9 + ITGB1
COL1A2 group -> the complex of ITGA9 + ITGB1
LAMC1 group -> the complex of ITGA9 + ITGB1
TNC group -> the complex of 120977161 [ITGAV] + ITGB3
THBS1 group -> the complex of 120977161 [ITGAV] + ITGB3
VTN -> the complex of ITGA2B + ITGB3
FN1 -> the complex of ITGA2B + ITGB3
VWF -> the complex of ITGA2B + ITGB3
THBS1 group -> the complex of ITGA2B + ITGB3
THBS1 group -> SDC1/121006157 [SDC4]
TNC group -> SDC1/121006157 [SDC4]
LAMC1 group -> SV2B/SV2C/120982498 [SV2]
FN1 -> the complex of ITGA3 + ITGB1
FN1 -> the complex of ITGA4 + ITGB1
COL1A2 group -> the complex of ITGA10 + ITGB1
COL1A2 group -> the complex of ITGA11 + ITGB1
FN1 -> the complex of 120977161 [ITGAV] + ITGB1
VTN -> the complex of 120977161 [ITGAV] + ITGB5
IBSP -> the complex of 120977161 [ITGAV] + ITGB5
FN1 -> the complex of ITGB6 + 120977161 [ITGAV]
THBS1 group -> CD36
VWF -> the complex of GP9/120979006 [GP9] + GP1BB + GP1BA + 121000050 [GP5]/121000051 [GP5]
FN1 -> the complex of ITGA5 + ITGB1
LAMC1 group -> the complex of ITGA6 + ITGB1
VTN -> the complex of 120977161 [ITGAV] + ITGB1
TNC group -> the complex of ITGB6 + 120977161 [ITGAV]
COL1A2 group -> the complex of ITGB8 + 120977161 [ITGAV]
FN1 -> the complex of ITGB8 + 120977161 [ITGAV]
LAMC1 group -> the complex of ITGB8 + 120977161 [ITGAV]
LAMC1 group -> DAG1
AGRN -> DAG1
HSPG2 -> DAG1
LAMC1 group -> the complex of ITGA7 + ITGB1
FN1 -> the complex of ITGA4 + ITGB7
VTN -> the complex of ITGB8 + 120977161 [ITGAV]
LAMC1 group -> the complex of ITGB4 + ITGA6
HMMR is linked to Hyaluronic acid via Hyaluronic acid

Genes:
120977161: LOW QUALITY PROTEIN: integrin alpha-V-like [K06487]
TNC (120977883): tenascin isoform X1 [K06252]
TNXB (120978197): tenascin-X [K06252]
120978736: laminin, beta 2 [K06243]
LAMB2 (120978737): laminin subunit beta-2 isoform X1 [K06243]
TNR (120978853): tenascin-R [K06252]
LAMC1 (120978891): laminin subunit gamma-1 [K05635]
LAMC2 (120978892): laminin subunit gamma-2 [K06246]
120979006: platelet glycoprotein IX-like [K06263]
GP9 (120979008): platelet glycoprotein IX [K06263]
120979517: FRAS1-related extracelluar matrix protein 1/2 [K23380]
DAG1 (120979750): dystroglycan [K06265]
120979849: tenascin [K06252]
CD44 (120981130): CD44 antigen isoform X1 [K06256]
THBS1 (120981693): thrombospondin-1 [K16857]
THBS3 (120981816): thrombospondin-3 [K04659]
LAMB1 (120982371): laminin subunit beta-1 [K05636]
RELN (120982424): reelin isoform X1 [K06249; EC 3.4.21.-]
120982498: synaptic vesicle glycoprotein 2A-like [K06258]
ITGA10 (120982595): integrin alpha-10 [K06586]
LAMB4 (120985770): laminin subunit beta-4 [K06245]
CD36 (120985866): platelet glycoprotein 4 [K06259]
SV2B (120985955): synaptic vesicle glycoprotein 2B isoform X1 [K06258]
ITGA11 (120986039): integrin alpha-11 isoform X1 [K06587]
GP1BA (120986576): platelet glycoprotein Ib alpha chain isoform X1 [K06261]
GP1BB (120988690): platelet glycoprotein Ib beta chain [K06262]
FREM1 (120989214): LOW QUALITY PROTEIN: FRAS1-related extracellular matrix protein 1 [K23380]
FRAS1 (120989734): extracellular matrix organizing protein FRAS1 [K23379]
IBSP (120989782): integrin binding sialoprotein [K06253]
NPNT (120989874): nephronectin isoform X1 [K06824]
SV2C (120991355): synaptic vesicle glycoprotein 2C isoform X1 [K06258]
COMP (120991617): cartilage oligomeric matrix protein [K04659]
ITGA2 (120992342): integrin alpha-2 [K06481]
ITGA1 (120992343): integrin alpha-1 [K06480]
THBS4 (120992406): thrombospondin-4 [K04659]
120993795: collagen type IX alpha [K08131]
COL2A1 (120993832): collagen alpha-1(II) chain [K19719]
VTN (120994779): LOW QUALITY PROTEIN: vitronectin [K06251]
HSPG2 (120994841): basement membrane-specific heparan sulfate proteoglycan core protein isoform X1 [K06255]
LAMB3 (120995075): laminin subunit beta-3 [K06244]
COL4A1 (120995794): collagen alpha-1(IV) chain [K06237]
COL4A2 (120995795): collagen alpha-2(IV) chain [K06237]
ITGA7 (120995974): integrin alpha-7 isoform X1 [K06583]
ITGB7 (120996091): integrin beta-7 isoform X1 [K06590]
ITGA5 (120996129): integrin alpha-5 [K06484]
FREM2 (120996278): FRAS1-related extracellular matrix protein 2 [K23380]
AGRN (120997099): agrin isoform X1 [K06254]
SDC1 (120997334): syndecan-1 isoform X1 [K06257]
LAMA4 (120998272): laminin subunit alpha-4 [K06241]
LAMA2 (120998483): laminin subunit alpha-2 isoform X1 [K05637]
THBS2 (120998615): thrombospondin-2 [K04659]
120999162: collagen type IX alpha [K08131]
121000050: platelet glycoprotein V-like [K06260]
121000051: platelet glycoprotein V-like [K06260]
121001130: collagen alpha-6(VI) chain-like isoform X1 [K06238]
LAMA1 (121001486): laminin subunit alpha-1 [K05637]
ITGB8 (121001489): integrin beta-8 [K06591]
ITGA9 (121002489): integrin alpha-9 [K06585]
COL1A2 (121002619): collagen alpha-2(I) chain [K06236]
121002731: collagen alpha-6(VI) chain-like [K06238]
ITGB1 (121002751): integrin beta-1 isoform X1 [K05719]
LAMA3 (121002760): laminin subunit alpha-3 [K06240]
ITGA8 (121002908): integrin alpha-8 isoform X1 [K06584]
ITGA3 (121003312): integrin alpha-3 [K06482]
ITGB3 (121003743): LOW QUALITY PROTEIN: integrin beta-3 [K06493]
COL9A3 (121003842): collagen alpha-3(IX) chain [K08131]
ITGA2B (121003938): integrin alpha-IIb [K06476]
COL1A1 (121005078): collagen alpha-1(I) chain isoform X1 [K06236]
CHAD (121005308): chondroadherin isoform X1 [K06248]
ITGB4 (121005942): integrin beta-4 isoform X1 [K06525]
LAMA5 (121005972): laminin subunit alpha-5 [K06240]
121006157: syndecan 4 [K16338]
VWF (121007201): von Willebrand factor [K03900]
COL6A2 (121007350): collagen alpha-2(VI) chain [K06238]
COL6A1 (121007351): collagen alpha-1(VI) chain [K06238]
ITGA4 (121007514): integrin alpha-4 isoform X1 [K06483]
FN1 (121007631): fibronectin isoform X1 [K05717]
COL6A3 (121007732): collagen alpha-3(VI) chain isoform X1 [K06238]
ITGB5 (121007755): integrin beta-5 [K06588]
ITGA6 (121008514): integrin alpha-6 isoform X1 [K06485]
ITGB6 (121008886): integrin beta-6 [K06589]
HMMR (121009168): hyaluronan mediated motility receptor isoform X1 [K06267]
COL4A6 (121009304): collagen alpha-6(IV) chain isoform X1 [K06237]
COL4A5 (121009306): collagen alpha-5(IV) chain isoform X1 [K06237]

Compounds on the reference map, across all species:
Hyaluronic acid

Related pathways:
Focal adhesion
